Glyoxylate cycle in Neorhizobium alkalisoli

Class: Carbohydrate metabolism. Proteins placed by automatic annotation (unreviewed entries).

Sub-pathway: (S)-malate from isocitrate
Step 2 of 2: malate synthase (EC 2.3.3.9). Genes: glcB (FHW37_113116, A0A561Q8J7)
  glyoxylate + acetyl-CoA + H2O = (S)-malate + CoA + H(+) [RHEA:18181]
